# RNA processing > RNA 3'-end processing > mRNA polyadenylation > Cleavage and Polyadenylation Specificity Factor (CPSF) complex > nuclease component CPSF73-I

Organism: Lactuca sativa
Source: MapMan bin assignment (PLAZA 5.0)

Genes assigned to this bin (1):
- Lsat_1_v5_gn_7_79181

Identifier: 16.3.1.2.3
Parent bin: RNA processing > RNA 3'-end processing > mRNA polyadenylation > Cleavage and Polyadenylation Specificity Factor (CPSF) complex
